Organism: Coffea canephora
Source: MapMan bin assignment (PLAZA 5.0)

Genes assigned to this bin (2):
- Cc00_g24430
- Cc01_g07570

MapMan bin: Protein biosynthesis > ribosome biogenesis > large ribosomal subunit (LSU) > LSU proteome > component RPL30
Identifier: 17.1.2.1.31
Parent bin: Protein biosynthesis > ribosome biogenesis > large ribosomal subunit (LSU) > LSU proteome
